Regulon: Sp_198240_ysyf targets
Species: Spinacia oleracea
Database: PlantRegMap
Method: promoter scan with the factor's binding motif, no further support

Genes with the motif in their promoter (1499):
Sp_000001z1, Sp_000060_dkjs, Sp_000150_xqdo, Sp_000180_aycw, Sp_000241z9, Sp_000380_usot, Sp_000841z33, Sp_001040_fnmz, Sp_001070_untf, Sp_001180_nkdz, Sp_001280_ojoj, Sp_001500_itxk, Sp_001520_mpcs, Sp_001800_annm, Sp_001930_qmgc, Sp_001970_kcep, Sp_001981z73, Sp_001991z76, Sp_002310_irtc, Sp_002380_ruei, Sp_002500_qdzc, Sp_003100_txnc, Sp_003110_rkzf, Sp_003400_nrua, Sp_003690_ifzp,
Sp_004110_xcrg, Sp_004270_eaaq, Sp_004571z156, Sp_004650_oaoa, Sp_004710_gpgr, Sp_004730_mmzy, Sp_004780_rhsg, Sp_004840_drgz, Sp_005030_fqaq, Sp_005121z171, Sp_005160_dmgq, Sp_005280_rwti, Sp_005310_ehmp, Sp_005351z325, Sp_005351z385, Sp_005430_sckz, Sp_005490_ymit, Sp_005611z387, Sp_005670_ocsh, Sp_005690_rdyf, Sp_005950_nhwj, Sp_006300_iadf, Sp_006641z411, Sp_006850_ctgp, Sp_006870_fwpd,
Sp_006891z423, Sp_007360_rrgt, Sp_007430_mixs, Sp_007600_qpnk, Sp_008000_cufa, Sp_008030_ekix, Sp_008231z471, Sp_008410_nacj, Sp_008511z481, Sp_009020_herf, Sp_009161z500, Sp_009290_wckf, Sp_009741z509, Sp_010060_scjm, Sp_010090_kyoh, Sp_010121z528, Sp_010400_zpzr, Sp_010410_znoq, Sp_010460_zaoa, Sp_010950_deph, Sp_010970_uhic, Sp_011020_ppjr, Sp_011280_koso, Sp_011420_xkst, Sp_011600_sdci,
Sp_011830_fcwh, Sp_011910_fsht, Sp_011960_yujh, Sp_012050_nrcp, Sp_012151z607, Sp_012501z628, Sp_012610_dhgc, Sp_012750_pezj, Sp_012800_kdxn, Sp_013050_egph, Sp_013210_pgrg, Sp_013720_ncsj, Sp_013811z672, Sp_013840_mojr, Sp_014020_terc, Sp_014310_zwsu, Sp_014370_krta, Sp_014570_pomf, Sp_014680_mmtf, Sp_014730_trif, Sp_014780_szhk, Sp_015040_ahyf, Sp_015130_fjyr, Sp_015320_cmxs, Sp_015420_roow,
Sp_015440_ztks, Sp_015590_didt, Sp_015640_tdax, Sp_016150_mcsj, Sp_016250_gfxo, Sp_016280_tzrc, Sp_016350_nqfi, Sp_016400_ayfp, Sp_016430_rdfq, Sp_016660_ceze, Sp_016820_jmos, Sp_016891z758, Sp_016930_qnsz, Sp_017170_pyfh, Sp_017340_nfeo, Sp_017510_jcoz, Sp_017970_rjnw, Sp_018000_xgtu, Sp_018090_ktzz, Sp_018280_gska, Sp_018530_cias, Sp_018690_seux, Sp_018710_fseu, Sp_018920_ffzh, Sp_019420_cqeg,
Sp_019440_pykr, Sp_019700_gzzd, Sp_020240_xaiq, Sp_020250_zwhp, Sp_020260_hgor, Sp_020350_sdnz, Sp_020450_rzwn, Sp_020650_jghu, Sp_020860_srif, Sp_021000_pkgf, Sp_021040_conx, Sp_021231z866, Sp_021300_xywf, Sp_021460_awhx, Sp_022330_mnop, Sp_022550_cafe, Sp_022780_iqwn, Sp_022880_rfsx, Sp_022950_jkcz, Sp_023090_ietn, Sp_023121z906, Sp_023121z910, Sp_023161z914, Sp_023170_ocqo, Sp_023640_nrmo,
Sp_023760_hctp, Sp_023770_nqwu, Sp_024060_mgtm, Sp_024130_gddd, Sp_024230_udrp, Sp_024410_cxir, Sp_024480_ouwp, Sp_024620_azdi, Sp_024690_njhx, Sp_024800_otga, Sp_024900_uzyy, Sp_025120_zkzs, Sp_025270_gqjw, Sp_025340_znwj, Sp_025430_twrj, Sp_025710_ards, Sp_025800_uqqw, Sp_026020_gcng, Sp_026310_dstn, Sp_026370_zdwu, Sp_026410_xjrm, Sp_026470_jijq, Sp_026640_raed, Sp_026740_zmhq, Sp_026750_eoux,
Sp_027090_sfhu, Sp_027100_muma, Sp_027600_dshj, Sp_027700_ynrt, Sp_028110_iktg, Sp_028120_zury, Sp_028180_arxd, Sp_028380_xfux, Sp_028890_tkcw, Sp_028910_ajzm, Sp_029381z1095, Sp_029620_hmjo, Sp_029820_mnyw, Sp_029890_oqxc, Sp_029970_jstp, Sp_030100_idog, Sp_030120_fdyt, Sp_030190_yata, Sp_030551z1130, Sp_030670_kowi, Sp_030690_afhy, Sp_030840_ezcx, Sp_031221z1149, Sp_031320_wiin, Sp_031340_mtkg,
Sp_031510_oiea, Sp_032020_ygrf, Sp_032240_kwyi, Sp_032420_fmtu, Sp_032430_tjwu, Sp_032580_tqau, Sp_032780_cscf, Sp_032931z1186, Sp_033230_yrso, Sp_033671z1214, Sp_033840_scsg, Sp_033860_ytxx, Sp_034161z1257, Sp_034161z1258, Sp_034161z1286, Sp_034300_sczo, Sp_035040_tnti, Sp_035120_edcp, Sp_035220_dchm, Sp_035260_uoqm, Sp_035670_czfw, Sp_035680_ggpu, Sp_035690_mtej, Sp_035740_azsq, Sp_035930_jurr,
Sp_036240_ptwk, Sp_036250_pgmh, Sp_036260_fikz, Sp_036340_ewfe, Sp_036620_cxuz, Sp_036670_fmwg, Sp_036710_pmuw, Sp_036750_moji, Sp_036760_dzka, Sp_037020_othq, Sp_037560_umhc, Sp_037740_yrsq, Sp_037850_skwm, Sp_038090_gkqa, Sp_038400_rjek, Sp_038510_tcqg, Sp_038590_cpfn, Sp_038681z1461, Sp_038820_uart, Sp_038930_yaap, Sp_039141z1471, Sp_039810_uypy, Sp_039900_repk, Sp_040230_zngs, Sp_040330_odjx,
Sp_040510_ijkc, Sp_040550_seaa, Sp_040570_hxzp, Sp_040780_rjgj, Sp_040871z1520, Sp_041050_uxxc, Sp_041301z1539, Sp_041340_ysxz, Sp_041540_gotc, Sp_041541z1565, Sp_041791z1575, Sp_042020_faoj, Sp_042030_fpyg, Sp_042430_whwr, Sp_042520_xnnt, Sp_042610_dqms, Sp_042950_macj, Sp_043120_kjgz, Sp_043271z1641, Sp_043450_qdgs, Sp_043820_hawa, Sp_043940_udog, Sp_044100_fpmp, Sp_044230_meqy, Sp_044261z1673,
Sp_044370_ewgi, Sp_045380_ejyg, Sp_045460_ruwi, Sp_045590_qdat, Sp_045640_mczd, Sp_045650_zmyc, Sp_045990_mjhu, Sp_046070_emtd, Sp_046300_edek, Sp_046640_anrd, Sp_046660_mmdi, Sp_046910_cjyg, Sp_046980_mwoo, Sp_047120_acec, Sp_047680_ahue, Sp_047740_fhuf, Sp_047810_zaaw, Sp_047880_dnpn, Sp_047930_iamd, Sp_048020_ksrs, Sp_048170_xyhk, Sp_048180_yxto, Sp_048220_ccss, Sp_048230_nyuy, Sp_048390_tepd,
Sp_048790_aukh, Sp_048830_kgiw, Sp_049160_fmaf, Sp_049470_nacp, Sp_049631z1811, Sp_049650_yhzk, Sp_050001z1819, Sp_050170_cdsw, Sp_050240_ueda, Sp_050270_qxjg, Sp_050300_kths, Sp_050380_nrqo, Sp_050490_oqae, Sp_050520_sfxp, Sp_050670_awjy, Sp_051200_yuof, Sp_051220_gueo, Sp_051500_xomr, Sp_051570_gnyk, Sp_051580_dqsx, Sp_051630_ssst, Sp_051770_hqej, Sp_051910_ypoz, Sp_051911z1888, Sp_052170_fixg,
Sp_052270_ckpc, Sp_052690_saqg, Sp_052841z1915, Sp_053000_hzse, Sp_053210_pkrc, Sp_053420_qzdw, Sp_053601z1948, Sp_053780_uuhg, Sp_053850_wwyq, Sp_053910_rszc, Sp_053940_cqkz, Sp_054310_wokh, Sp_054530_kfmj, Sp_054570_ynad, Sp_054830_drmc, Sp_054840_pjrk, Sp_054880_irjj, Sp_054960_kggw, Sp_055230_wtkc, Sp_056270_qrni, Sp_056301z2028, Sp_056410_cffr, Sp_056551z2036, Sp_056710_dzuy, Sp_057110_asyi,
Sp_057180_augi, Sp_057190_jajd, Sp_057310_emks, Sp_057390_dfoe, Sp_057530_kpxh, Sp_057570_pnqm, Sp_058151z2108, Sp_058321z2113, Sp_058380_crmh, Sp_058630_zgho, Sp_058640_rgzp, Sp_058810_wkha, Sp_058991z2130, Sp_059060_ydqj, Sp_059360_pwqx, Sp_059370_qgrm, Sp_059640_wuom, Sp_060100_cdhf, Sp_060341z2166, Sp_060420_defs, Sp_060630_hupu, Sp_060670_jqsu, Sp_060690_xygm, Sp_060840_hcxm, Sp_060890_tdtj,
Sp_061040_smrx, Sp_061380_maxy, Sp_061810_myfj, Sp_062080_phky, Sp_062090_ccxy, Sp_062100_jgme, Sp_062630_ytnn, Sp_062650_gngf, Sp_062660_tkzf, Sp_062711z2231, Sp_062850_icuo, Sp_062960_pece, Sp_063000_xapr, Sp_063011z2234, Sp_063120_gosg, Sp_063210_sixt, Sp_063380_prjc, Sp_063430_pqjh, Sp_063470_pkcn, Sp_064090_phdg, Sp_064110_uers, Sp_064390_nznp, Sp_064490_jmro, Sp_064880_zunm, Sp_065190_acgo,
Sp_065210_zdrs, Sp_065481z2317, Sp_065581z2320, Sp_065630_mptu, Sp_065780_wzad, Sp_065790_ncys, Sp_065841z2324, Sp_066140_rgkm, Sp_066471z2348, Sp_066860_ncrg, Sp_066960_jhpo, Sp_066990_kyom, Sp_067090_ofna, Sp_067320_osgz, Sp_067430_snsg, Sp_067521z2366, Sp_067740_pdik, Sp_067870_qcny, Sp_068250_hwtk, Sp_068930_ucyq, Sp_069110_tsys, Sp_069250_fpxs, Sp_069430_iuuc, Sp_070260_rqas, Sp_070600_cqhx,
Sp_070641z2459, Sp_070760_xzrh, Sp_070820_neqh, Sp_071320_ekpp, Sp_071480_ycdw, Sp_071500_shoz, Sp_071510_rzqg, Sp_071820_awat, Sp_071911z2515, Sp_072151z2530, Sp_072610_ptgz, Sp_072720_jmsa, Sp_072751z2541, Sp_072810_wxgo, Sp_073050_wijn, Sp_073080_jgne, Sp_073100_mtog, Sp_073160_wraw, Sp_073190_jido, Sp_073740_jrcp, Sp_073790_oxms, Sp_073881z2581, Sp_074021z2585, Sp_074361z2592, Sp_074440_hftq,
Sp_074471z2593, Sp_074570_xstq, Sp_074710_izry, Sp_074761z2603, Sp_074830_kuwx, Sp_074991z2610, Sp_074991z2611, Sp_075020_qtfe, Sp_075060_toda, Sp_075380_qior, Sp_075480_mxiu, Sp_075520_mfdc, Sp_075770_kyho, Sp_075880_oydj, Sp_075971z2670, Sp_075980_cnsx, Sp_076000_peqx, Sp_076020_hyxj, Sp_076120_jsgg, Sp_076370_jpht, Sp_076380_yfpj, Sp_076401z2675, Sp_076580_mtjq, Sp_076710_aymk, Sp_076890_tmws,
Sp_076940_anox, Sp_076970_gxzp, Sp_076990_qkjx, Sp_077000_ewjd, Sp_077110_fsdj, Sp_077390_nohp, Sp_077460_fsgj, Sp_077901z2695, Sp_078120_idxc, Sp_078220_ttfu, Sp_078270_tddu, Sp_078280_uomd, Sp_078350_kwjf, Sp_078460_efik, Sp_078600_pppd, Sp_079050_yjpi, Sp_079060_uifh, Sp_079200_fszy, Sp_079230_osrp, Sp_079250_zjpn, Sp_079370_koth, Sp_079420_oity, Sp_079580_zhwh, Sp_079640_ygyx, Sp_079670_xtwf,
Sp_079690_fdat, Sp_079890_rfen, Sp_080100_uxoz, Sp_080180_auss, Sp_080341z2788, Sp_080490_rrwp, Sp_080650_ehkf, Sp_080661z2811, Sp_080821z2821, Sp_080861z2823, Sp_080890_wnwg, Sp_080900_wmxk, Sp_081020_eefa, Sp_081360_otgj, Sp_081440_qtjz, Sp_081601z2883, Sp_081930_xqwm, Sp_082050_unun, Sp_082170_noen, Sp_082250_ptyu, Sp_082330_issp, Sp_082720_kfhh, Sp_082740_agwu, Sp_082820_djto, Sp_082970_tddx,
Sp_083050_xnor, Sp_083240_fasi, Sp_083370_kzuj, Sp_083570_ikso, Sp_083590_arnq, Sp_083760_gqey, Sp_084020_wpsx, Sp_084040_pyhy, Sp_084050_qujo, Sp_084060_yiuy, Sp_084130_zpgz, Sp_084151z2989, Sp_084350_ngjd, Sp_084480_xuac, Sp_084710_zpfp, Sp_084741z3000, Sp_084750_uiuh, Sp_085000_atgp, Sp_085080_nnan, Sp_085450_kkcy, Sp_085590_hasx, Sp_085700_trdy, Sp_085890_exmk, Sp_085900_tyfw, Sp_086090_yaqk,
Sp_086370_xkiw, Sp_086401z3066, Sp_086711z3075, Sp_086770_dase, Sp_086960_eyrn, Sp_087000_usri, Sp_087010_wpcf, Sp_087011z3087, Sp_087400_mhdw, Sp_087410_adak, Sp_087480_dryq, Sp_087490_yiux, Sp_087620_dhxd, Sp_087800_resx, Sp_088021z3108, Sp_088340_tmiq, Sp_088730_zrno, Sp_088770_khde, Sp_088790_dipa, Sp_088880_uogk, Sp_089020_fmgi, Sp_089090_qymp, Sp_089211z3139, Sp_089230_tjyt, Sp_089260_ohpi,
Sp_089340_ypzf, Sp_089360_eagg, Sp_089370_kxth, Sp_089680_dkut, Sp_089710_cfzr, Sp_090061z3169, Sp_090070_ddgc, Sp_090130_oqtc, Sp_090450_azqr, Sp_090990_asmn, Sp_091180_tyzp, Sp_091540_mmpw, Sp_091560_torw, Sp_091561z3246, Sp_091840_xkso, Sp_092030_fhqf, Sp_092090_dcpf, Sp_092140_tyje, Sp_092311z3268, Sp_092320_edrw, Sp_092711z3311, Sp_092820_zeso, Sp_092950_kwdz, Sp_092951z3318, Sp_093031z3323,
Sp_093130_mdqf, Sp_093140_ewfq, Sp_093180_zmrj, Sp_093660_jrih, Sp_093760_hjzs, Sp_093910_ngfy, Sp_094030_peno, Sp_094061z3366, Sp_094190_wqjg, Sp_094450_sncr, Sp_094541z3385, Sp_094730_awsk, Sp_094920_psfx, Sp_094931z3391, Sp_094940_kpiw, Sp_095150_dupf, Sp_095160_yzex, Sp_095250_oqas, Sp_095430_doog, Sp_095450_gmci, Sp_095550_khyq, Sp_095640_qtcu, Sp_095920_zqez, Sp_096270_uneu, Sp_096350_ryko,
Sp_096680_knot, Sp_096690_esoh, Sp_096840_iwtg, Sp_096861z3466, Sp_097040_pdrw, Sp_097060_uoae, Sp_097110_xnqd, Sp_097280_sxre, Sp_097590_megw, Sp_097690_yfmn, Sp_097990_wqed, Sp_098031z3519, Sp_098180_hxdn, Sp_098230_jrtf, Sp_098231z3533, Sp_098260_fzqo, Sp_098330_tssz, Sp_098491z3548, Sp_098510_sojg, Sp_098690_xfxk, Sp_098720_xjmj, Sp_098830_ezag, Sp_098960_inrn, Sp_099750_skim, Sp_099970_geyg,
Sp_100210_htwt, Sp_100220_qmxo, Sp_100580_qpds, Sp_100801z3652, Sp_100920_mdgo, Sp_100951z3656, Sp_101120_aiuo, Sp_101201z3668, Sp_101231z3669, Sp_101480_sqwo, Sp_101680_jotg, Sp_101690_zwfi, Sp_101870_mdns, Sp_101880_neuf, Sp_102070_fnzh, Sp_102140_xjuh, Sp_102260_pxof, Sp_102710_wpki, Sp_102760_pojo, Sp_102890_puhr, Sp_102941z3730, Sp_102961z3732, Sp_103610_zzeo, Sp_103660_hzht, Sp_103831z3761,
Sp_104000_duks, Sp_104060_pzio, Sp_104160_mrtx, Sp_104161z3777, Sp_104220_mynj, Sp_104230_qrwt, Sp_104400_ujwo, Sp_104500_diuk, Sp_104590_rnkq, Sp_104671z3788, Sp_104890_jmwf, Sp_105090_wtxq, Sp_105260_cywn, Sp_105730_ipcc, Sp_105941z3833, Sp_106210_sxxw, Sp_106290_fowu, Sp_106341z3848, Sp_106400_famr, Sp_106510_gkqp, Sp_106600_gmez, Sp_106681z3861, Sp_106730_fifp, Sp_106800_yksq, Sp_106900_eaqf,
Sp_107060_rtie, Sp_107171z3890, Sp_107261z3948, Sp_107420_hdnm, Sp_107630_tnaw, Sp_107690_nynh, Sp_107700_pwea, Sp_107740_uiuo, Sp_107760_mfww, Sp_107930_fsnu, Sp_107940_xpqm, Sp_108010_etfs, Sp_108080_thus, Sp_108160_hcaf, Sp_108800_ffzn, Sp_108820_jgjc, Sp_108830_hyuc, Sp_109180_umqi, Sp_109350_yxsd, Sp_109400_ngan, Sp_109580_kihe, Sp_109700_rwgk, Sp_109830_says, Sp_109880_nxyz, Sp_109970_whmi,
Sp_110440_fumj, Sp_110701z4127, Sp_110780_syko, Sp_110960_cxmc, Sp_111270_hwee, Sp_111301z4180, Sp_111360_enex, Sp_111381z4192, Sp_111400_dxdd, Sp_111720_dafq, Sp_111841z4221, Sp_111920_ynrj, Sp_112080_qjan, Sp_112880_awsp, Sp_113040_todq, Sp_113161z4294, Sp_113200_cqda, Sp_113350_ioim, Sp_113640_ront, Sp_113940_dhga, Sp_114090_suys, Sp_114180_xnwj, Sp_114410_qyok, Sp_114440_pipj, Sp_114450_yraj,
Sp_114481z4341, Sp_114490_nfoo, Sp_114870_heda, Sp_114891z4369, Sp_114910_cded, Sp_114961z4377, Sp_114970_osyf, Sp_115320_jnco, Sp_115331z4396, Sp_115570_xgsy, Sp_115650_puhd, Sp_115690_rwep, Sp_115750_oigj, Sp_115770_ofhy, Sp_115930_cnno, Sp_115970_uars, Sp_116110_dayf, Sp_116220_huds, Sp_116321z4420, Sp_116490_xpdo, Sp_116640_zaxe, Sp_116800_mxdp, Sp_117110_cgqx, Sp_117121z4462, Sp_117240_axuq,
Sp_117320_wszr, Sp_117361z4466, Sp_117410_urtc, Sp_117480_yakg, Sp_117570_tude, Sp_117711z4480, Sp_117770_xtem, Sp_117961z4488, Sp_118240_drge, Sp_118241z4507, Sp_118300_cczt, Sp_118360_maru, Sp_118690_wpuh, Sp_118790_qfwa, Sp_118951z4519, Sp_119160_kgau, Sp_119250_snhn, Sp_119600_uxeo, Sp_119690_rgcx, Sp_119771z4557, Sp_119810_jwao, Sp_119980_wtgf, Sp_120000_pzue, Sp_120440_jeef, Sp_120450_jpwp,
Sp_120790_aqgw, Sp_120960_fytt, Sp_121020_pepw, Sp_121040_fwjk, Sp_121091z4607, Sp_121300_dukw, Sp_121460_jegf, Sp_121560_akwa, Sp_121740_tgsg, Sp_121970_ayaw, Sp_122030_tfpa, Sp_122130_aoow, Sp_122270_jskn, Sp_122311z4640, Sp_122371z4647, Sp_122511z4651, Sp_122740_kgtw, Sp_122780_mkon, Sp_123110_crpj, Sp_123310_nyzo, Sp_123370_zcss, Sp_123750_cgwi, Sp_124200_rigg, Sp_124550_eeto, Sp_124600_suxx,
Sp_124810_yoik, Sp_124880_oqto, Sp_125460_npsx, Sp_125490_npra, Sp_125510_edeh, Sp_125621z4759, Sp_125630_hyrp, Sp_125750_jhjy, Sp_125931z4772, Sp_126100_ygxu, Sp_126120_xsdm, Sp_126400_qrzh, Sp_126510_qaec, Sp_126640_aupr, Sp_126690_hopq, Sp_126691z4811, Sp_126770_qxxj, Sp_126900_eyuq, Sp_127140_amku, Sp_127260_qasz, Sp_127270_wskp, Sp_127570_ajka, Sp_127630_edhs, Sp_127650_nrid, Sp_128270_mifq,
Sp_128310_rakx, Sp_128330_imkj, Sp_128440_mrxx, Sp_128840_wasd, Sp_128910_ofcm, Sp_128990_eikk, Sp_129311z4923, Sp_129380_nkfi, Sp_129400_xstk, Sp_129430_ckye, Sp_129451z4929, Sp_129780_mqqe, Sp_129970_tnft, Sp_130080_ronh, Sp_130100_iffg, Sp_130220_kdkt, Sp_130631z4974, Sp_130700_pasz, Sp_130900_cgke, Sp_130950_yqhm, Sp_131480_race, Sp_131580_yrmf, Sp_131590_nhhw, Sp_131610_uzop, Sp_131620_sdfc,
Sp_132100_jifm, Sp_132131z5039, Sp_132140_esxf, Sp_132721z5060, Sp_133230_feit, Sp_133370_zuio, Sp_133550_mfgc, Sp_133670_qifg, Sp_133690_xeiw, Sp_133840_gctg, Sp_133940_qtwx, Sp_134250_ddom, Sp_134620_xqhi, Sp_134680_rcor, Sp_134801z5145, Sp_134860_oztc, Sp_135200_dkwd, Sp_135310_jfmh, Sp_135470_sdxo, Sp_136380_asgk, Sp_136560_zghh, Sp_136590_mzfz, Sp_136660_mruh, Sp_136700_qjet, Sp_136721z5221,
Sp_136780_qtdj, Sp_136951z5235, Sp_137000_ghzh, Sp_137020_sopa, Sp_137030_mdqp, Sp_137110_eznw, Sp_137230_jwhm, Sp_137260_rnof, Sp_137500_ijxa, Sp_137571z5261, Sp_137690_sfcg, Sp_137700_zxdt, Sp_137860_ccnf, Sp_138020_nmwi, Sp_138030_uijg, Sp_138080_rexp, Sp_138230_icjr, Sp_138260_jffc, Sp_138320_oawm, Sp_138370_mcwt, Sp_138430_oqzc, Sp_138480_zwpz, Sp_138570_dtxk, Sp_138601z5303, Sp_138880_uedq,
Sp_139050_mzmp, Sp_139181z5323, Sp_139221z5324, Sp_139231z5327, Sp_139510_fmcj, Sp_139860_twrq, Sp_140130_izok, Sp_140170_aoiu, Sp_140340_njja, Sp_140450_hemy, Sp_140500_ryiu, Sp_140870_khtw, Sp_141080_afir, Sp_141110_tori, Sp_141410_ptsp, Sp_141481z5454, Sp_141660_xgmx, Sp_141840_ofkn, Sp_142190_roze, Sp_142350_igna, Sp_143450_awpy, Sp_143700_gryp, Sp_143781z5551, Sp_143880_siin, Sp_143900_sark,
Sp_144030_gwci, Sp_144341z5584, Sp_144561z5600, Sp_144580_zaza, Sp_144670_xrwg, Sp_145110_phwg, Sp_145250_xjdf, Sp_145280_puqy, Sp_145410_nkfd, Sp_145540_guha, Sp_145591z5645, Sp_145650_mcac, Sp_145671z5650, Sp_145680_xtns, Sp_146240_sfft, Sp_146301z5686, Sp_146390_roou, Sp_146700_nzjp, Sp_146710_akns, Sp_146850_soso, Sp_147050_rjhg, Sp_147120_uqrs, Sp_147290_ogoa, Sp_147600_myea, Sp_147800_exgr,
Sp_148040_qqkw, Sp_148251z5778, Sp_148350_usqg, Sp_148400_hiug, Sp_148460_rgzo, Sp_148740_kgtp, Sp_148751z5830, Sp_148940_zkrh, Sp_149000_qqgo, Sp_149080_zjue, Sp_149160_amhg, Sp_149200_qhek, Sp_149260_rtuj, Sp_149411z5867, Sp_149430_weui, Sp_149641z5879, Sp_150090_tjus, Sp_150600_jies, Sp_150680_kqch, Sp_150810_jmto, Sp_150961z5934, Sp_150970_zxfo, Sp_151341z5953, Sp_151420_ddwq, Sp_152000_dmwu,
Sp_152020_dpuu, Sp_152340_fyam, Sp_152350_imry, Sp_152720_zmkk, Sp_152970_efnn, Sp_153060_ourr, Sp_153380_yixq, Sp_153440_kdst, Sp_153450_gmir, Sp_153570_rktt, Sp_153770_rpfo, Sp_153830_rdqx, Sp_153900_iptn, Sp_153980_strk, Sp_154480_cedf, Sp_154780_morm, Sp_154830_pxgh, Sp_154990_zruk, Sp_155120_grta, Sp_155331z6196, Sp_155510_qgwp, Sp_155770_umou, Sp_155960_dwki, Sp_156101z6275, Sp_156101z6276,
Sp_156300_rakg, Sp_156720_ungn, Sp_156771z6298, Sp_156821z6300, Sp_157051z6314, Sp_157201z6326, Sp_157301z6333, Sp_157380_mnqa, Sp_157460_exom, Sp_157790_eqma, Sp_158150_yjnh, Sp_158370_nafi, Sp_158790_piut, Sp_158791z6450, Sp_158811z6475, Sp_158820_opxx, Sp_159080_hpfh, Sp_159230_ojns, Sp_159481z6537, Sp_159790_wkoi, Sp_159950_eyst, Sp_159970_okio, Sp_160230_cxzg, Sp_160241z6591, Sp_160260_cegg,
Sp_160350_mjtg, Sp_160351z6596, Sp_160680_ieun, Sp_160850_pfpg, Sp_161090_cjku, Sp_161200_tmra, Sp_161210_qomq, Sp_161310_npun, Sp_161311z6651, Sp_161380_garq, Sp_161540_noww, Sp_161680_twzc, Sp_161761z6672, Sp_161920_nzjh, Sp_161930_traq, Sp_161940_mzhe, Sp_162141z6687, Sp_162601z6699, Sp_162790_szaz, Sp_162820_sdra, Sp_162911z6722, Sp_162970_sgzq, Sp_162980_cqrt, Sp_163091z6739, Sp_163101z6741,
Sp_163120_ojwn, Sp_163160_tqci, Sp_163180_onix, Sp_163270_trzc, Sp_163340_tswk, Sp_163480_qfmr, Sp_163560_nqdz, Sp_163730_gruo, Sp_163740_soii, Sp_163771z6781, Sp_163810_izkx, Sp_163811z6809, Sp_163910_imwu, Sp_164080_isud, Sp_164410_fctt, Sp_164500_nmun, Sp_164560_tfzy, Sp_164610_dect, Sp_164720_xhqk, Sp_165010_rimi, Sp_165090_pzin, Sp_165300_igti, Sp_165440_gxas, Sp_165511z7167, Sp_165711z7182,
Sp_165750_gojt, Sp_165981z7230, Sp_166040_apix, Sp_166320_mrji, Sp_166351z7260, Sp_166411z7265, Sp_166420_mmrs, Sp_166550_yjgg, Sp_166900_jiso, Sp_166980_dcjy, Sp_167140_hsqd, Sp_167540_nhuc, Sp_167660_afsd, Sp_167670_gjfd, Sp_167770_yedn, Sp_168150_xqzq, Sp_168270_dstp, Sp_168480_jwzx, Sp_168560_ygch, Sp_168570_xhwh, Sp_168630_prem, Sp_168980_dmck, Sp_169100_gdpe, Sp_169130_kiru, Sp_169520_rsxc,
Sp_169640_omut, Sp_169741z7447, Sp_170020_nuhy, Sp_170160_qdez, Sp_170320_dmqi, Sp_170330_mfuq, Sp_170340_zzrd, Sp_170750_gmpa, Sp_170880_jzno, Sp_170890_uqti, Sp_171501z7602, Sp_171610_umpa, Sp_171651z7628, Sp_171710_nehx, Sp_171910_inaf, Sp_172090_insd, Sp_172230_cydk, Sp_172361z7713, Sp_172520_tiqt, Sp_172650_gazr, Sp_172860_dqiq, Sp_173440_noph, Sp_173721z7796, Sp_173860_yics, Sp_174021z7839,
Sp_174520_mhsh, Sp_174541z7904, Sp_174830_eocm, Sp_175030_wttu, Sp_175201z7957, Sp_175410_reei, Sp_175480_qonh, Sp_175540_ikyg, Sp_175610_gwcc, Sp_175700_mksr, Sp_175880_eztt, Sp_175950_xoao, Sp_176211z8019, Sp_176430_pfek, Sp_176450_gtmw, Sp_176850_damw, Sp_176970_tdfq, Sp_177090_djck, Sp_177190_opod, Sp_177480_jtzs, Sp_177871z8109, Sp_177890_fzjj, Sp_177900_khdm, Sp_177950_zogd, Sp_178041z8124,
Sp_178340_ghxy, Sp_178400_tjdm, Sp_178440_iqah, Sp_178530_memd, Sp_178660_epgp, Sp_179390_gnxx, Sp_179411z8205, Sp_179421z8212, Sp_179580_exoe, Sp_179750_gkri, Sp_179760_dnrq, Sp_179910_mkik, Sp_179990_mwpz, Sp_180310_swuk, Sp_180370_juqq, Sp_180810_anms, Sp_180820_qnaj, Sp_180901z8394, Sp_181010_dffa, Sp_181420_ispz, Sp_181870_wmid, Sp_182020_gxua, Sp_182121z8512, Sp_182140_mqjg, Sp_182270_ifau,
Sp_182290_osru, Sp_182330_xfpg, Sp_182410_yirk, Sp_182590_yaqo, Sp_182890_sfmw, Sp_182920_hfxg, Sp_183090_gfmu, Sp_183131z8579, Sp_183131z8595, Sp_183131z8596, Sp_183171z8647, Sp_183450_pazf, Sp_183530_yzwm, Sp_183860_ymnn, Sp_183930_zory, Sp_184051z8822, Sp_184601z8916, Sp_184760_qdmm, Sp_184790_jfpp, Sp_184880_fxcz, Sp_185160_ewwg, Sp_185320_dhph, Sp_185470_cica, Sp_185690_hpnh, Sp_185760_mddw,
Sp_185810_zfgz, Sp_186090_ayoi, Sp_186100_hzra, Sp_186130_dyxo, Sp_186501z9063, Sp_186570_rugm, Sp_186640_qpod, Sp_186910_cfpg, Sp_186941z9094, Sp_187141z9136, Sp_187150_uywe, Sp_187160_ffxn, Sp_187260_raqw, Sp_187360_utgo, Sp_187370_zdum, Sp_187400_iziy, Sp_187730_xizi, Sp_187970_zcjr, Sp_188000_anki, Sp_188070_kdzo, Sp_188430_qdrq, Sp_188791z9325, Sp_188901z9342, Sp_189050_fzxi, Sp_189090_kwie,
Sp_189370_wgct, Sp_189540_dxix, Sp_189680_hdne, Sp_189991z9555, Sp_190050_zeme, Sp_190260_gzti, Sp_190270_aezd, Sp_190401z9646, Sp_191001z9697, Sp_191540_mdew, Sp_191600_jrhy, Sp_191700_ukrj, Sp_191901z9760, Sp_191940_pjte, Sp_191941z9762, Sp_191970_yxkt, Sp_192300_inyc, Sp_192431z9803, Sp_192481z9900, Sp_192531z9911, Sp_193010_dxos, Sp_193100_dzum, Sp_193221z9959, Sp_193300_nyhr, Sp_193830_xmzm,
Sp_194600_ssqa, Sp_194801z10121, Sp_194950_tuyq, Sp_194991z10161, Sp_195251z10186, Sp_195270_zsgh, Sp_195720_pwrn, Sp_195800_squd, Sp_195850_rayu, Sp_195940_wxuh, Sp_196090_efek, Sp_196421z10363, Sp_196481z10369, Sp_196780_fijm, Sp_196831z10400, Sp_197260_pupf, Sp_197311z10446, Sp_197810_urfr, Sp_197880_ytio, Sp_198390_xozh, Sp_198571z10678, Sp_199081z10761, Sp_199211z10768, Sp_199380_oozk, Sp_199530_turx,
Sp_199540_tmzd, Sp_199670_azme, Sp_199860_rmdf, Sp_199880_nmrq, Sp_200050_ecwe, Sp_200131z10978, Sp_200280_jrar, Sp_200340_cswg, Sp_200380_thkq, Sp_200741z11028, Sp_201200_ypku, Sp_201570_nzck, Sp_201671z11118, Sp_201690_eyer, Sp_201691z11120, Sp_201730_kjfk, Sp_202060_tqmm, Sp_202371z11209, Sp_202410_fkpm, Sp_202710_khzw, Sp_202861z11258, Sp_203111z11509, Sp_203111z11510, Sp_203111z11513, Sp_203180_aisi,
Sp_203210_fudp, Sp_203490_jgio, Sp_203670_kzwu, Sp_203671z11606, Sp_203671z11607, Sp_203840_xtfr, Sp_203850_kcxa, Sp_204011z11686, Sp_204370_dfhn, Sp_204470_cwxi, Sp_204740_iyyp, Sp_204780_ikto, Sp_204800_zqqw, Sp_204970_kmar, Sp_205051z11866, Sp_205110_fesc, Sp_205260_uxrn, Sp_205420_drgy, Sp_205430_kiad, Sp_205560_juxo, Sp_205610_gsdr, Sp_206220_dcuw, Sp_206240_hhqn, Sp_206241z12033, Sp_206241z12034,
Sp_206340_zugc, Sp_206490_zqut, Sp_206540_qpuz, Sp_206581z12073, Sp_206620_godp, Sp_206711z12083, Sp_206811z12116, Sp_207410_rwtr, Sp_207580_igzd, Sp_207601z12189, Sp_207790_xxqf, Sp_207821z12366, Sp_207821z12386, Sp_207970_mpqz, Sp_208001z12477, Sp_208071z12748, Sp_208071z12749, Sp_208071z12750, Sp_208071z12773, Sp_208071z12778, Sp_208071z12823, Sp_208071z12824, Sp_208071z12828, Sp_208071z12829, Sp_208071z12839,
Sp_208071z12868, Sp_208071z12874, Sp_208071z12875, Sp_208151z12970, Sp_208181z13013, Sp_208191z13133, Sp_208201z13155, Sp_208201z13182, Sp_208201z13183, Sp_208231z13386, Sp_208241z13463, Sp_208241z13495, Sp_208251z13616, Sp_208260_znrf, Sp_208261z13617, Sp_208300_xeyp, Sp_208310_qtwy, Sp_208331z13668, Sp_208331z13704, Sp_208351z13774, Sp_208381z13791, Sp_208451z14016, Sp_208451z14047, Sp_208451z14054, Sp_208451z14055,
Sp_208461z14069, Sp_208491z14163, Sp_208491z14173, Sp_208510_qazu, Sp_208541z14253, Sp_208551z14302, Sp_208551z14303, Sp_208591z14487, Sp_208610_rmon, Sp_208661z14685, Sp_208671z14695, Sp_208671z14696, Sp_208691z14738, Sp_208691z14747, Sp_208691z14763, Sp_208711z14773, Sp_208721z14788, Sp_208731z14799, Sp_208731z14800, Sp_208781z14925, Sp_208781z14984, Sp_208781z14987, Sp_208781z14992, Sp_208781z15052, Sp_208821z15190,
Sp_208821z15191, Sp_208871z15315, Sp_208881z15344, Sp_208951z15442, Sp_209021z15576, Sp_209031z15605, Sp_209071z15689, Sp_209101z15756, Sp_209191z15853, Sp_209210_mthe, Sp_209221z15912, Sp_209230_dzxj, Sp_209231z15966, Sp_209241z15977, Sp_209261z16038, Sp_209261z16059, Sp_209361z16212, Sp_209460_isod, Sp_209471z16249, Sp_209531z16271, Sp_209531z16272, Sp_209591z16350, Sp_209601z16367, Sp_209621z16392, Sp_209631z16440,
Sp_209841z16639, Sp_209881z16658, Sp_209971z16720, Sp_209981z16731, Sp_210001z16745, Sp_210001z16758, Sp_210051z16804, Sp_210060_jcuq, Sp_210180_sxfe, Sp_210271z16887, Sp_210291z16920, Sp_210291z16921, Sp_210331z16929, Sp_210331z16935, Sp_210361z16999, Sp_210431z17061, Sp_210521z17131, Sp_210571z17157, Sp_210651z17239, Sp_210951z17321, Sp_211050_zcac, Sp_211080_cfdk, Sp_211250_hund, Sp_211361z17470, Sp_211611z17629,
Sp_211880_zoex, Sp_211901z17755, Sp_212071z17830, Sp_212141z17842, Sp_212201z17877, Sp_212360_djhk, Sp_212460_yudp, Sp_212561z18009, Sp_212590_dksr, Sp_213350_pdtk, Sp_213351z18121, Sp_213380_hnnf, Sp_213411z18124, Sp_213440_teir, Sp_213951z18235, Sp_214481z18384, Sp_214520_nwtw, Sp_214780_pcju, Sp_214931z18457, Sp_215191z18485, Sp_216100_jfdz, Sp_216571z18610, Sp_216590_uwyc, Sp_216991z18621
